One subsystem of AGORA2 Yersinia pseudotuberculosis IP 31758, a genome-scale metabolic model of Yersinia pseudotuberculosis IP 31758, version 2.01: 8 reactions and 8 genes.

1. (S)-3-Hydroxybutanoyl-coa[c] 3-epimerase, EC 5.1.2.3
   (S)-3-hydroxybutanoyl-CoA(4-) <=> (R)-3-hydroxybutanoyl-CoA(4-)  (cytosol)
   Genes: (YPSIP31758_RS02760 or YPSIP31758_RS08395) or (YPSIP31758_RS08395 or YPSIP31758_RS02760)

2. acyl-CoA dehydrogenase (hexanoyl-CoA), EC 1.3.8.1
   H+ + trans-Hex-2-enoyl-CoA + NADH <=> Hexanoyl-CoA (n-C6:0CoA) + NAD+  (cytosol)
   Genes: YPSIP31758_RS17215

3. Hydroxymethylglutaryl-CoA lyase, EC 4.1.3.4
   Hydroxymethylglutaryl-CoA => Acetoacetate + Acetyl-CoA  (cytosol)
   Genes: YPSIP31758_RS12075

4. acetyl-CoA: 4-hydroxybutanoate CoA transferase, EC 2.8.3.-
   4-Hydroxybutanoate + Acetyl-CoA <=> 4-Hydroxybutyryl-CoA + Acetate  (cytosol)
   Genes: YPSIP31758_RS12085

5. malate decarboxylating oxidoreductase (decarboxylating), EC 1.1.1.83
   D-Malate + NAD+ => CO2 + NADH + Pyruvate  (cytosol)
   Genes: YPSIP31758_RS08920 and YPSIP31758_RS08920

6. succinate-semialdehyde dehydrogenase (NAD), reversible, EC 1.2.1.16, 1.2.1.24
   H2O + NAD+ + Succinic semialdehyde <=> 2 H+ + NADH + Succinate  (cytosol)
   Genes: WP_011191918.1

7. acyl-CoA dehydrogenase (butanoyl-CoA), EC 1.3.8.1
   crotonoyl-CoA(4-) + H+ + NADH <=> Butanoyl-CoA + NAD+  (cytosol)
   Genes: YPSIP31758_RS17215

8. acyl-CoA dehydrogenase (butanoyl-CoA)
   Butanoyl-CoA + FAD => crotonoyl-CoA(4-) + FADH2  (cytosol)
   Genes: WP_033852142.1

Genes: YPSIP31758_RS02760, YPSIP31758_RS08395, YPSIP31758_RS12085, YPSIP31758_RS17215, WP_033852142.1, YPSIP31758_RS12075, YPSIP31758_RS08920, WP_011191918.1

Subsystem: Butanoate metabolism